One subsystem of EMBL GEMs Corynebacterium pollutisoli VDS, a genome-scale metabolic model of Corynebacterium pollutisoli VDS: 3 reactions and 2 genes.
The model file names no subsystems; reactions are grouped by the subsystem or pathway that their identifiers have in BiGG, VMH, KEGG or MetaCyc, so a group may be only a fragment of its pathway.

1. Glycerate kinase, EC 2.7.1.31
   ATP + (R)-Glycerate → 3-Phospho-D-glycerate + ADP + H+  (cytosol)
   Genes: WP_085548619.1

2. Glycolate dehydrogenase (NAD), EC 1.1.1.79
   Glyoxylate + H+ + NADH → Glycolate + NAD+  (cytosol)
   Genes: WP_085548363.1

3. Glycolate dehydrogenase (NADP), EC 1.1.1.79
   Glyoxylate + H+ + NADPH → Glycolate + NADP+  (cytosol)
   Genes: WP_085548363.1

Subsystem: Glyoxylate Metabolism